One subsystem of Gut microbiome atlas model msp_0747, a genome-scale metabolic model of unclassified Oscillospiraceae (metagenomic species pangenome msp_0747): 4 reactions.
The model file names no subsystems; reactions are grouped by the subsystem or pathway that their identifiers have in BiGG, VMH, KEGG or MetaCyc, so a group may be only a fragment of its pathway.

1. acetaldehyde:NAD+ oxidoreductase (CoA-acetylating), EC 1.2.1.10
   NAD + CoA + Acetaldehyde => NADH + Acetyl-CoA + H+  (cytosol)

2. L-Phenylalanine:2-oxoglutarate aminotransferase, EC 2.6.1.1, 2.6.1.1, 2.6.1.9, 2.6.1.5, 2.6.1.57, 2.6.1.58, 2.6.1.9
   2-Oxoglutarate + L-Phenylalanine <=> L-Glutamate + Phenylpyruvate  (cytosol)

3. N-Benzoylglycine amidohydrolase, EC 3.5.1.32
   H2O + Hippurate <=> Glycine + Benzoate  (cytosol)

4. Phenylpropanoate:NAD+ delta2-oxidoreductase, EC 1.3.1.31
   NADH + H+ + (E)-Cinnamate => NAD + Phenylpropanoate  (cytosol)

Subsystem: Phenylalanine metabolism